A KEGG organism pathway
Organism: Isoalcanivorax pacificus (Prokaryotes > Bacteria > other Gammaproteobacteria > Isoalcanivorax)
Genes are placed on KEGG's reference pathway by orthology. The organism may not use every step.

[Reaction sequence 1]
1) Acetyl-CoA + Oxaloacetate <=> Citrate. Citrate + CoA <=> Acetyl-CoA + H2O + Oxaloacetate (R00351, EC 2.3.3.1). Catalysed by citrate synthase: gltA (S7S_07975).
2) Citrate <=> cis-Aconitate. Citrate <=> cis-Aconitate + H2O (R01325, EC 4.2.1.3). Catalysed by aconitate hydratase: S7S_05815; aconitate hydratase 2 / 2-methylisocitrate dehydratase: S7S_09935.
3) cis-Aconitate <=> Isocitrate. Isocitrate <=> cis-Aconitate + H2O (R01900, EC 4.2.1.3). Catalysed by aconitate hydratase: S7S_05815; aconitate hydratase 2 / 2-methylisocitrate dehydratase: S7S_09935.
4) Isocitrate => Glyoxylate. Isocitrate <=> Succinate + Glyoxylate (R00479, EC 4.1.3.1). Catalysed by isocitrate/methylisocitrate lyase: S7S_16845.
5) Acetyl-CoA + Glyoxylate <=> (S)-Malate. (S)-Malate + CoA <=> Acetyl-CoA + H2O + Glyoxylate (R00472, EC 2.3.3.9). Catalysed by malate synthase: S7S_08850.
6) (S)-Malate <=> Oxaloacetate. (S)-Malate + NAD+ <=> Oxaloacetate + NADH + H+ (R00342, EC 1.1.1.37). Catalysed by malate dehydrogenase: S7S_08695.

[Further reactions]
- Acetyl-CoA => Acetoacetyl-CoA. 2 Acetyl-CoA <=> CoA + Acetoacetyl-CoA (R00238, EC 2.3.1.9). Catalysed by acetyl-CoA C-acetyltransferase: S7S_11075, S7S_13090, S7S_00565, S7S_05470.
- 2-Phosphoglycolate => Glycolate. 2-Phosphoglycolate + H2O <=> Glycolate + Orthophosphate (R01334, EC 3.1.3.18). Catalysed by phosphoglycolate phosphatase: S7S_11895, S7S_08390.
- Hydrogen peroxide => Oxygen. 2 Hydrogen peroxide <=> Oxygen + 2 H2O (R00009, EC 1.11.1.6). Catalysed by catalase: S7S_17350.
- Glycine => L-Serine. 5,10-Methylenetetrahydrofolate + Glycine + H2O <=> Tetrahydrofolate + L-Serine (R00945, EC 2.1.2.1). Catalysed by glycine hydroxymethyltransferase: S7S_15595.
- Hydroxypyruvate => D-Glycerate. D-Glycerate + NAD+ <=> Hydroxypyruvate + NADH + H+ (R01388, EC 1.1.1.29). Catalysed by glycerate dehydrogenase: S7S_16905.
- Glycine => Ammonia. Glycine + Tetrahydrofolate + NAD+ <=> 5,10-Methylenetetrahydrofolate + Ammonia + CO2 + NADH + H+ (R01221, EC 1.4.1.27). Catalysed by glycine cleavage system P protein (glycine dehydrogenase) subunit 1: S7S_01030; glycine cleavage system P protein (glycine dehydrogenase) subunit 2: S7S_01035; dihydrolipoyl dehydrogenase: S7S_08010; glycine cleavage system T protein (aminomethyltransferase): S7S_01020; glycine cleavage system H protein: S7S_01025.
- Glycolate <=> Glyoxylate. Glycolate + NAD+ <=> Glyoxylate + NADH + H+ (R00717, EC 1.1.1.29). Catalysed by glycerate dehydrogenase: S7S_16905.
- L-Glutamate => L-Glutamine. ATP + L-Glutamate + Ammonia <=> ADP + Orthophosphate + L-Glutamine (R00253, EC 6.3.1.2). Catalysed by glutamine synthetase: S7S_01555, S7S_12205.
- Acetate => Acetyl-CoA. ATP + Acetate + CoA <=> AMP + Diphosphate + Acetyl-CoA (R00235, EC 6.2.1.1). Catalysed by acetyl-CoA synthetase: S7S_15440, S7S_15960.
- N-Formylderivatives => Formate. Formamide + H2O <=> Formate + Ammonia (R00524, EC 3.5.1.49). Catalysed by formamidase: S7S_13835.
- N-Formylderivatives => Formate. 10-Formyltetrahydrofolate + H2O <=> Formate + Tetrahydrofolate (R00944, EC 3.5.1.10). Catalysed by formyltetrahydrofolate deformylase: purU (S7S_10930).
- meso-Tartaric acid <=> 2-Hydroxy-3-oxosuccinate. meso-Tartaric acid + NAD+ <=> 2-Hydroxy-3-oxosuccinate + NADH + H+ (R02545, EC 1.1.1.93). Catalysed by tartrate dehydrogenase/decarboxylase / D-malate dehydrogenase: S7S_03615.
- (R,R)-Tartaric acid <=> 2-Hydroxy-3-oxosuccinate. (R,R)-Tartaric acid + NAD+ <=> 2-Hydroxy-3-oxosuccinate + NADH + H+ (R06180, EC 1.1.1.93). Catalysed by tartrate dehydrogenase/decarboxylase / D-malate dehydrogenase: S7S_03615.

Name of this pathway: Glyoxylate and dicarboxylate metabolism - Isoalcanivorax pacificus
KEGG pathway apac00630
Class: Metabolism > Carbohydrate metabolism

[Modules complete in this genome]
- Glyoxylate cycle (M00012)
- Glycine cleavage system (M00621)
